Vesicle trafficking > post-Golgi trafficking
Eragrostis curvula, MapMan bin assignment (PLAZA 5.0)

Identifier: 22.3
Parent bin: Vesicle trafficking
Child terms with annotated genes: Vesicle trafficking > post-Golgi trafficking > clathrin coated vesicle (CCV) machinery (58); Vesicle trafficking > post-Golgi trafficking > coat protein recruiting (36); Vesicle trafficking > post-Golgi trafficking > vacuolar protein sorting (20); Vesicle trafficking > post-Golgi trafficking > vesicle tethering (140); Vesicle trafficking > post-Golgi trafficking > target membrane fusion (79)

Vesicle trafficking > post-Golgi trafficking > clathrin coated vesicle (CCV) machinery (58):
EJB05_49479 EJB05_08288 EJB05_17768 EJB05_49471 EJB05_40171 EJB05_30062 EJB05_30544 EJB05_07692 EJB05_51968 EJB05_01223 EJB05_51953 EJB05_28532 EJB05_51087 EJB05_32745 EJB05_08520 EJB05_17321 EJB05_19097 EJB05_56277 EJB05_50825 EJB05_03899 EJB05_19571 EJB05_41113 EJB05_42854 EJB05_29043 EJB05_26033
EJB05_17297 EJB05_54649 EJB05_40884 EJB05_06587 EJB05_49007 EJB05_26044 EJB05_07237 EJB05_57638 EJB05_46659 EJB05_12817 EJB05_46031 EJB05_50426 EJB05_01355 EJB05_51088 EJB05_40184 EJB05_36369 EJB05_39749 EJB05_03670 EJB05_35341 EJB05_53149 EJB05_08522 EJB05_30150 EJB05_17637 EJB05_19010 EJB05_52233
EJB05_19312 EJB05_19967 EJB05_17966 EJB05_40868 EJB05_55747 EJB05_45452 EJB05_45447 EJB05_36360

Vesicle trafficking > post-Golgi trafficking > coat protein recruiting (36):
EJB05_01567 EJB05_03661 EJB05_03667 EJB05_03902 EJB05_05278 EJB05_06836 EJB05_07126 EJB05_07349 EJB05_08609 EJB05_11774 EJB05_13428 EJB05_13441 EJB05_18508 EJB05_18509 EJB05_18802 EJB05_19622 EJB05_19817 EJB05_20668 EJB05_20692 EJB05_23200 EJB05_23251 EJB05_24665 EJB05_24698 EJB05_25396 EJB05_27552
EJB05_32285 EJB05_35318 EJB05_36115 EJB05_41290 EJB05_41524 EJB05_41595 EJB05_42199 EJB05_43342 EJB05_45662 EJB05_47991 EJB05_48005

Vesicle trafficking > post-Golgi trafficking > vacuolar protein sorting (20):
EJB05_25222, EJB05_22291, EJB05_35714, EJB05_58012, EJB05_10531, EJB05_01644, EJB05_06776, EJB05_06737, EJB05_39346, EJB05_18314, EJB05_35735, EJB05_36710, EJB05_40836, EJB05_29866, EJB05_29904, EJB05_40283, EJB05_41859, EJB05_01994, EJB05_22428, EJB05_40383

Vesicle trafficking > post-Golgi trafficking > vesicle tethering (140):
EJB05_01199, EJB05_01292, EJB05_01589, EJB05_03506, EJB05_03508, EJB05_03774, EJB05_03823, EJB05_04008, EJB05_04165, EJB05_04579, EJB05_04626, EJB05_04627, EJB05_04867, EJB05_04916, EJB05_05279, EJB05_06014, EJB05_06015, EJB05_06093, EJB05_07084, EJB05_07262, EJB05_07730, EJB05_07739, EJB05_07987, EJB05_09469, EJB05_09734,
EJB05_11020, EJB05_11134, EJB05_12194, EJB05_12377, EJB05_12460, EJB05_12745, EJB05_12751, EJB05_13122, EJB05_13124, EJB05_13125, EJB05_13355, EJB05_14814, EJB05_15948, EJB05_16968, EJB05_17015, EJB05_17206, EJB05_17519, EJB05_17520, EJB05_18020, EJB05_18033, EJB05_18676, EJB05_19037, EJB05_19269, EJB05_19721, EJB05_19738,
EJB05_19755, EJB05_20271, EJB05_21073, EJB05_22108, EJB05_22119, EJB05_22512, EJB05_23505, EJB05_23506, EJB05_23702, EJB05_23872, EJB05_25403, EJB05_27962, EJB05_28311, EJB05_29678, EJB05_30128, EJB05_31003, EJB05_32353, EJB05_32695, EJB05_32861, EJB05_33058, EJB05_33068, EJB05_34507, EJB05_34675, EJB05_34684, EJB05_35548,
EJB05_35549, EJB05_35814, EJB05_35884, EJB05_35905, EJB05_35954, EJB05_36007, EJB05_36074, EJB05_36501, EJB05_36543, EJB05_36659, EJB05_36803, EJB05_36818, EJB05_37314, EJB05_37391, EJB05_37413, EJB05_38496, EJB05_38856, EJB05_39176, EJB05_39959, EJB05_40074, EJB05_40111, EJB05_40317, EJB05_40442, EJB05_40968, EJB05_41214,
EJB05_41837, EJB05_42016, EJB05_42238, EJB05_42248, EJB05_42557, EJB05_42577, EJB05_43729, EJB05_44081, EJB05_44463, EJB05_44710, EJB05_47292, EJB05_47802, EJB05_47822, EJB05_48109, EJB05_48176, EJB05_48233, EJB05_48319, EJB05_49260, EJB05_49477, EJB05_49500, EJB05_49774, EJB05_49786, EJB05_51513, EJB05_52032, EJB05_52035,
EJB05_52129, EJB05_52197, EJB05_52905, EJB05_53069, EJB05_53225, EJB05_53862, EJB05_54019, EJB05_55295, EJB05_55297, EJB05_55490, EJB05_56135, EJB05_57168, EJB05_57278, EJB05_57332, EJB05_57337

Vesicle trafficking > post-Golgi trafficking > target membrane fusion (79):
EJB05_43017, EJB05_57763, EJB05_31161, EJB05_47660, EJB05_15965, EJB05_07761, EJB05_05846, EJB05_07576, EJB05_02723, EJB05_46770, EJB05_10364, EJB05_25388, EJB05_45974, EJB05_11982, EJB05_13271, EJB05_18871, EJB05_11597, EJB05_38367, EJB05_51821, EJB05_10979, EJB05_05351, EJB05_21840, EJB05_55871, EJB05_12184, EJB05_29259,
EJB05_04121, EJB05_00038, EJB05_08770, EJB05_21491, EJB05_11583, EJB05_10178, EJB05_10392, EJB05_06454, EJB05_15964, EJB05_48890, EJB05_08751, EJB05_36780, EJB05_20963, EJB05_08223, EJB05_45975, EJB05_32122, EJB05_18944, EJB05_51745, EJB05_18875, EJB05_10234, EJB05_17276, EJB05_04146, EJB05_41400, EJB05_47645, EJB05_16996,
EJB05_36552, EJB05_07916, EJB05_40947, EJB05_10935, EJB05_24781, EJB05_03993, EJB05_18333, EJB05_19167, EJB05_02708, EJB05_01692, EJB05_53510, EJB05_50582, EJB05_19658, EJB05_19362, EJB05_01326, EJB05_50577, EJB05_46801, EJB05_20964, EJB05_42763, EJB05_47602, EJB05_42766, EJB05_14820, EJB05_15046, EJB05_05844, EJB05_19323,
EJB05_18945, EJB05_21826, EJB05_41401, EJB05_38613
